Organism: Cohnella pontilimi. Proteins placed by automatic annotation (unreviewed entries).

Sub-pathway: phosphatidylglycerol from CDP-diacylglycerol
Step 1 of 2: CDP-diacylglycerol--glycerol-3-phosphate 1-phosphatidyltransferase (EC 2.7.8.5). Genes: pgsA (E5161_04265, A0A4V5LSH8)
  a CDP-1,2-diacyl-sn-glycerol + sn-glycerol 3-phosphate = a 1,2-diacyl-sn-glycero-3-phospho-(1'-sn-glycero-3'-phosphate) + CMP + H(+) [RHEA:12593]

Not placed at a step:
Other members. Genes: E5161_12015 (A0A4U0FB41)

Pathway: phosphatidylglycerol biosynthesis (phospholipid metabolism) in Cohnella pontilimi.
